Fatty acid biosynthesis - Butyrate-producing bacterium SS3/4
KEGG pathway bprs00061
Organism: Butyrate-producing bacterium SS3/4 (Prokaryotes > Bacteria > Clostridia > unclassified Eubacteriales)
Genes are placed on KEGG's reference pathway by orthology. The organism may not use every step.
Class: Metabolism > Lipid metabolism

[Fatty acid biosynthesis, elongation (module M00083, complete in this genome)]
Step 1: Acetyl-[acyl-carrier protein] + Malonyl-[acyl-carrier protein] => Acetoacetyl-[acp]. Acetyl-[acyl-carrier protein] + Malonyl-[acyl-carrier protein] <=> Acetoacetyl-[acp] + CO2 + Acyl-carrier protein (R04355, EC 2.3.1.179). Catalysed by 3-oxoacyl-[acyl-carrier-protein] synthase II: CK3_20740.
Step 2: Acetoacetyl-[acp] <=> (3R)-3-Hydroxybutanoyl-[acyl-carrier protein]. (3R)-3-Hydroxybutanoyl-[acyl-carrier protein] + NADP+ <=> Acetoacetyl-[acp] + NADPH + H+ (R04533, EC 1.1.1.100). Catalysed by 3-oxoacyl-[acyl-carrier protein] reductase: CK3_07290, CK3_19210, CK3_20730.
Step 3: (3R)-3-Hydroxybutanoyl-[acyl-carrier protein] <=> But-2-enoyl-[acyl-carrier protein]. (3R)-3-Hydroxybutanoyl-[acyl-carrier protein] <=> But-2-enoyl-[acyl-carrier protein] + H2O (R04428, EC 4.2.1.59). Catalysed by 3-hydroxyacyl-[acyl-carrier-protein] dehydratase: CK3_20760.
Step 4: But-2-enoyl-[acyl-carrier protein] <=> Butyryl-[acp]. Butyryl-[acp] + NAD+ <=> But-2-enoyl-[acyl-carrier protein] + NADH + H+ (R04429, EC 1.3.1.9). Catalysed by enoyl-[acyl-carrier protein] reductase II: CK3_20710.
Step 5: Butyryl-[acp] + Malonyl-[acyl-carrier protein] => 3-Oxohexanoyl-[acp]. Butyryl-[acp] + Malonyl-[acyl-carrier protein] <=> 3-Oxohexanoyl-[acp] + CO2 + Acyl-carrier protein (R04952, EC 2.3.1.179). Catalysed by 3-oxoacyl-[acyl-carrier-protein] synthase II: CK3_20740.
Step 6: 3-Oxohexanoyl-[acp] <=> (3R)-3-Hydroxyhexanoyl-[acyl-carrier protein]. (3R)-3-Hydroxyhexanoyl-[acyl-carrier protein] + NADP+ <=> 3-Oxohexanoyl-[acp] + NADPH + H+ (R04953, EC 1.1.1.100). Catalysed by 3-oxoacyl-[acyl-carrier protein] reductase: CK3_07290, CK3_19210, CK3_20730.
Step 7: (3R)-3-Hydroxyhexanoyl-[acyl-carrier protein] <=> trans-Hex-2-enoyl-[acp]. (3R)-3-Hydroxyhexanoyl-[acyl-carrier protein] <=> trans-Hex-2-enoyl-[acp] + H2O (R04954, EC 4.2.1.59). Catalysed by 3-hydroxyacyl-[acyl-carrier-protein] dehydratase: CK3_20760.
Step 8: trans-Hex-2-enoyl-[acp] <=> Hexanoyl-[acp]. Hexanoyl-[acp] + NAD+ <=> trans-Hex-2-enoyl-[acp] + NADH + H+ (R04955, EC 1.3.1.9). Catalysed by enoyl-[acyl-carrier protein] reductase II: CK3_20710.
Step 9: Hexanoyl-[acp] + Malonyl-[acyl-carrier protein] => 3-Oxooctanoyl-[acp]. Hexanoyl-[acp] + Malonyl-[acyl-carrier protein] <=> 3-Oxooctanoyl-[acp] + CO2 + Acyl-carrier protein (R04957, EC 2.3.1.179). Catalysed by 3-oxoacyl-[acyl-carrier-protein] synthase II: CK3_20740.
Step 10: 3-Oxooctanoyl-[acp] <=> (3R)-3-Hydroxyoctanoyl-[acyl-carrier protein]. (3R)-3-Hydroxyoctanoyl-[acyl-carrier protein] + NADP+ <=> 3-Oxooctanoyl-[acp] + NADPH + H+ (R04536, EC 1.1.1.100). Catalysed by 3-oxoacyl-[acyl-carrier protein] reductase: CK3_07290, CK3_19210, CK3_20730.
Step 11: (3R)-3-Hydroxyoctanoyl-[acyl-carrier protein] <=> trans-Oct-2-enoyl-[acp]. (3R)-3-Hydroxyoctanoyl-[acyl-carrier protein] <=> trans-Oct-2-enoyl-[acp] + H2O (R04537, EC 4.2.1.59). Catalysed by 3-hydroxyacyl-[acyl-carrier-protein] dehydratase: CK3_20760.
Step 12: trans-Oct-2-enoyl-[acp] <=> Octanoyl-[acp]. Octanoyl-[acp] + NAD+ <=> trans-Oct-2-enoyl-[acp] + NADH + H+ (R04958, EC 1.3.1.9). Catalysed by enoyl-[acyl-carrier protein] reductase II: CK3_20710.
Step 13: Octanoyl-[acp] + Malonyl-[acyl-carrier protein] => 3-Oxodecanoyl-[acp]. Octanoyl-[acp] + Malonyl-[acyl-carrier protein] <=> 3-Oxodecanoyl-[acp] + CO2 + Acyl-carrier protein (R04960, EC 2.3.1.179). Catalysed by 3-oxoacyl-[acyl-carrier-protein] synthase II: CK3_20740.
Step 14: 3-Oxodecanoyl-[acp] <=> (3R)-3-Hydroxydecanoyl-[acyl-carrier protein]. (3R)-3-Hydroxydecanoyl-[acyl-carrier protein] + NADP+ <=> 3-Oxodecanoyl-[acp] + NADPH (R04534, EC 1.1.1.100). Catalysed by 3-oxoacyl-[acyl-carrier protein] reductase: CK3_07290, CK3_19210, CK3_20730.
Step 15: (3R)-3-Hydroxydecanoyl-[acyl-carrier protein] <=> trans-Dec-2-enoyl-[acp]. (3R)-3-Hydroxydecanoyl-[acyl-carrier protein] <=> trans-Dec-2-enoyl-[acp] + H2O (R04535, EC 4.2.1.59). Catalysed by 3-hydroxyacyl-[acyl-carrier-protein] dehydratase: CK3_20760.
Step 16: trans-Dec-2-enoyl-[acp] <=> Decanoyl-[acp]. Decanoyl-[acp] + NAD+ <=> trans-Dec-2-enoyl-[acp] + NADH + H+ (R04961, EC 1.3.1.9). Catalysed by enoyl-[acyl-carrier protein] reductase II: CK3_20710.
Step 17: Decanoyl-[acp] + Malonyl-[acyl-carrier protein] => 3-Oxododecanoyl-[acp]. Decanoyl-[acp] + Malonyl-[acyl-carrier protein] <=> 3-Oxododecanoyl-[acp] + CO2 + Acyl-carrier protein (R04963, EC 2.3.1.179). Catalysed by 3-oxoacyl-[acyl-carrier-protein] synthase II: CK3_20740.
Step 18: 3-Oxododecanoyl-[acp] <=> (3R)-3-Hydroxydodecanoyl-[acyl-carrier protein]. (3R)-3-Hydroxydodecanoyl-[acyl-carrier protein] + NADP+ <=> 3-Oxododecanoyl-[acp] + NADPH + H+ (R04964, EC 1.1.1.100). Catalysed by 3-oxoacyl-[acyl-carrier protein] reductase: CK3_07290, CK3_19210, CK3_20730.
Step 19: (3R)-3-Hydroxydodecanoyl-[acyl-carrier protein] <=> trans-Dodec-2-enoyl-[acp]. (3R)-3-Hydroxydodecanoyl-[acyl-carrier protein] <=> trans-Dodec-2-enoyl-[acp] + H2O (R04965, EC 4.2.1.59). Catalysed by 3-hydroxyacyl-[acyl-carrier-protein] dehydratase: CK3_20760.
Step 20: trans-Dodec-2-enoyl-[acp] <=> Dodecanoyl-[acyl-carrier protein]. Dodecanoyl-[acyl-carrier protein] + NAD+ <=> trans-Dodec-2-enoyl-[acp] + NADH + H+ (R04724, EC 1.3.1.9). Catalysed by enoyl-[acyl-carrier protein] reductase II: CK3_20710.
Step 21: Dodecanoyl-[acyl-carrier protein] + Malonyl-[acyl-carrier protein] => 3-Oxotetradecanoyl-[acp]. Dodecanoyl-[acyl-carrier protein] + Malonyl-[acyl-carrier protein] <=> 3-Oxotetradecanoyl-[acp] + CO2 + Acyl-carrier protein (R04726, EC 2.3.1.179). Catalysed by 3-oxoacyl-[acyl-carrier-protein] synthase II: CK3_20740.
Step 22: 3-Oxotetradecanoyl-[acp] <=> (3R)-3-Hydroxytetradecanoyl-[acyl-carrier protein]. (3R)-3-Hydroxytetradecanoyl-[acyl-carrier protein] + NADP+ <=> 3-Oxotetradecanoyl-[acp] + NADPH + H+ (R04566, EC 1.1.1.100). Catalysed by 3-oxoacyl-[acyl-carrier protein] reductase: CK3_07290, CK3_19210, CK3_20730.
Step 23: (3R)-3-Hydroxytetradecanoyl-[acyl-carrier protein] <=> trans-Tetradec-2-enoyl-[acp]. (3R)-3-Hydroxytetradecanoyl-[acyl-carrier protein] <=> trans-Tetradec-2-enoyl-[acp] + H2O (R04568, EC 4.2.1.59). Catalysed by 3-hydroxyacyl-[acyl-carrier-protein] dehydratase: CK3_20760.
Step 24: trans-Tetradec-2-enoyl-[acp] <=> Tetradecanoyl-[acp]. Tetradecanoyl-[acp] + NAD+ <=> trans-Tetradec-2-enoyl-[acp] + NADH + H+ (R04966, EC 1.3.1.9). Catalysed by enoyl-[acyl-carrier protein] reductase II: CK3_20710.
Step 25: Tetradecanoyl-[acp] + Malonyl-[acyl-carrier protein] => 3-Oxohexadecanoyl-[acp]. Tetradecanoyl-[acp] + Malonyl-[acyl-carrier protein] <=> 3-Oxohexadecanoyl-[acp] + CO2 + Acyl-carrier protein (R04968, EC 2.3.1.179). Catalysed by 3-oxoacyl-[acyl-carrier-protein] synthase II: CK3_20740.
Step 26: 3-Oxohexadecanoyl-[acp] <=> (3R)-3-Hydroxypalmitoyl-[acyl-carrier protein]. (3R)-3-Hydroxypalmitoyl-[acyl-carrier protein] + NADP+ <=> 3-Oxohexadecanoyl-[acp] + NADPH + H+ (R04543, EC 1.1.1.100). Catalysed by 3-oxoacyl-[acyl-carrier protein] reductase: CK3_07290, CK3_19210, CK3_20730.
Step 27: (3R)-3-Hydroxypalmitoyl-[acyl-carrier protein] <=> trans-Hexadec-2-enoyl-[acp]. (3R)-3-Hydroxypalmitoyl-[acyl-carrier protein] <=> trans-Hexadec-2-enoyl-[acp] + H2O (R04544, EC 4.2.1.59). Catalysed by 3-hydroxyacyl-[acyl-carrier-protein] dehydratase: CK3_20760.
Step 28: trans-Hexadec-2-enoyl-[acp] <=> Hexadecanoyl-[acp]. Hexadecanoyl-[acp] + NAD+ <=> trans-Hexadec-2-enoyl-[acp] + NADH + H+ (R04969, EC 1.3.1.9). Catalysed by enoyl-[acyl-carrier protein] reductase II: CK3_20710.

[Fatty acid biosynthesis, initiation (module M00082, partly present)]
Step 1: Acetyl-CoA <=> Malonyl-CoA. ATP + Acetyl-CoA + HCO3- <=> ADP + Orthophosphate + Malonyl-CoA (R00742, EC 6.4.1.2). Catalysed by acetyl-CoA carboxylase, biotin carboxylase subunit: CK3_20770; acetyl-CoA carboxylase biotin carboxyl carrier protein: CK3_20750.
Step 2: Malonyl-CoA => Malonyl-[acyl-carrier protein]. Malonyl-CoA + Acyl-carrier protein <=> CoA + Malonyl-[acyl-carrier protein] (R01626, EC 2.3.1.39). Catalysed by [acyl-carrier-protein] S-malonyltransferase: CK3_20720.
Step 3: From the substrate of step 1: Acetyl-CoA => Acetyl-[acyl-carrier protein]. Reaction R01624. No gene is listed for this step.
Step 4: Acetyl-[acyl-carrier protein] + Malonyl-[acyl-carrier protein] => Acetoacetyl-[acp]. Reaction R04355 (CK3_20740), as in step 1 of module M00083.
- Alternative to steps 3-4: Acetyl-CoA + Malonyl-[acyl-carrier protein] => Acetoacetyl-[acp]. Acetyl-CoA + Malonyl-[acyl-carrier protein] <=> Acetoacetyl-[acp] + CoA + CO2 (R10707, EC 2.3.1.180). Catalysed by 3-oxoacyl-[acyl-carrier-protein] synthase III: CK3_20690.

[Further reactions]
- Acyl-[acyl-carrier protein] + Malonyl-[acyl-carrier protein] => 3-Oxoacyl-[acyl-carrier protein]. Acyl-[acyl-carrier protein] + Malonyl-[acyl-carrier protein] <=> 3-Oxoacyl-[acyl-carrier protein] + CO2 + Acyl-carrier protein (R02768, EC 2.3.1.179). Catalysed by 3-oxoacyl-[acyl-carrier-protein] synthase II: CK3_20740.
- 3-Oxoacyl-[acyl-carrier protein] <=> (3R)-3-Hydroxyacyl-[acyl-carrier protein]. (3R)-3-Hydroxyacyl-[acyl-carrier protein] + NADP+ <=> 3-Oxoacyl-[acyl-carrier protein] + NADPH + H+ (R02767, EC 1.1.1.100). Catalysed by 3-oxoacyl-[acyl-carrier protein] reductase: CK3_07290, CK3_19210, CK3_20730.
- (3R)-3-Hydroxyacyl-[acyl-carrier protein] <=> trans-2,3-Dehydroacyl-[acyl-carrier protein]. (3R)-3-Hydroxyacyl-[acyl-carrier protein] <=> trans-2,3-Dehydroacyl-[acyl-carrier protein] + H2O (R10208, EC 4.2.1.59). Catalysed by 3-hydroxyacyl-[acyl-carrier-protein] dehydratase: CK3_20760.
- trans-2,3-Dehydroacyl-[acyl-carrier protein] <=> Acyl-[acyl-carrier protein]. Acyl-[acyl-carrier protein] + NAD+ <=> trans-2,3-Dehydroacyl-[acyl-carrier protein] + NADH + H+ (R01403, EC 1.3.1.9). Catalysed by enoyl-[acyl-carrier protein] reductase II: CK3_20710.
- Hexadecanoyl-[acp] + Malonyl-[acyl-carrier protein] => 3-Oxostearoyl-[acp]. Hexadecanoyl-[acp] + Malonyl-[acyl-carrier protein] <=> 3-Oxostearoyl-[acp] + Acyl-carrier protein + CO2 (R07762, EC 2.3.1.179). Catalysed by 3-oxoacyl-[acyl-carrier-protein] synthase II: CK3_20740.
- 3-Oxostearoyl-[acp] <=> (3R)-3-Hydroxyoctadecanoyl-[acyl-carrier protein]. 3-Oxostearoyl-[acp] + NADPH + H+ <=> (3R)-3-Hydroxyoctadecanoyl-[acyl-carrier protein] + NADP+ (R07763, EC 1.1.1.100). Catalysed by 3-oxoacyl-[acyl-carrier protein] reductase: CK3_07290, CK3_19210, CK3_20730.
- (3R)-3-Hydroxyoctadecanoyl-[acyl-carrier protein] <=> (2E)-Octadecenoyl-[acp]. (3R)-3-Hydroxyoctadecanoyl-[acyl-carrier protein] <=> (2E)-Octadecenoyl-[acp] + H2O (R07764, EC 2.3.1.-, 4.2.1.-). Catalysed by 3-hydroxyacyl-[acyl-carrier-protein] dehydratase: CK3_20760.
- (2E)-Octadecenoyl-[acp] <=> Octadecanoyl-[acyl-carrier protein]. (2E)-Octadecenoyl-[acp] + NADH + H+ <=> Octadecanoyl-[acyl-carrier protein] + NAD+ (R07765, EC 1.3.1.9). Catalysed by enoyl-[acyl-carrier protein] reductase II: CK3_20710.

[Other genes on the map]
- CK3_16280: Phosphopantetheine attachment site. [K02078]
- CK3_20700: acyl carrier protein [K02078]
- CK3_27500: acyl carrier protein [K02078]

[Modules complete in this genome]
- Fatty acid biosynthesis, elongation (M00083)
